Taurine and hypotaurine metabolism - Desulfitobacterium metallireducens
KEGG pathway dmt00430
Organism: Desulfitobacterium metallireducens (Prokaryotes > Bacteria > Clostridia > Desulfitobacterium)
Derived from the reference map by orthology, which does not show that the pathway is active here.
Class: Metabolism > Metabolism of other amino acids

Phosphate acetyltransferase-acetate kinase pathway, acetyl-CoA => acetate (module M00579, complete in this genome):
Step 1: Acetyl-CoA <=> Acetyl phosphate. Acetyl-CoA + Orthophosphate <=> CoA + Acetyl phosphate (R00230, EC 2.3.1.8). Catalysed by phosphate acetyltransferase: DESME_12195.
Step 2: Acetyl phosphate <=> Acetate. ATP + Acetate <=> ADP + Acetyl phosphate (R00315, EC 2.7.2.1). Catalysed by acetate kinase: DESME_11815.

Modules complete in this genome:
  Phosphate acetyltransferase-acetate kinase pathway, acetyl-CoA => acetate (M00579)
